Pathway: One carbon pool by folate - Methylocapsa polymorpha
KEGG pathway mpol00670
Organism: Methylocapsa polymorpha (Prokaryotes > Bacteria > Alphaproteobacteria > Methylocapsa)
Genes are placed on KEGG's reference pathway by orthology. The organism may not use every step.
Class: Metabolism > Metabolism of cofactors and vitamins

C1-unit interconversion, prokaryotes (module M00140, complete in this genome):
1. Tetrahydrofolate <=> 5,10-Methylenetetrahydrofolate. 5,10-Methylenetetrahydrofolate + Glycine + H2O <=> Tetrahydrofolate + L-Serine (R00945, EC 2.1.2.1). Catalysed by glycine hydroxymethyltransferase: glyA (RZS28_14470).
2. 5,10-Methylenetetrahydrofolate <=> 5,10-Methenyltetrahydrofolate. 5,10-Methylenetetrahydrofolate + NADP+ <=> 5,10-Methenyltetrahydrofolate + NADPH (R01220, EC 1.5.1.5). Catalysed by methylenetetrahydrofolate/methylenetetrahydromethanopterin dehydrogenase (NADP+): RZS28_14310.
3. 5,10-Methenyltetrahydrofolate <=> 10-Formyltetrahydrofolate. 5,10-Methenyltetrahydrofolate + H2O <=> 10-Formyltetrahydrofolate + H+ (R01655, EC 3.5.4.9). Catalysed by methenyltetrahydrofolate cyclohydrolase: RZS28_14315.
4. 10-Formyltetrahydrofolate <=> Tetrahydrofolate. Tetrahydrofolate + Formate + ATP <=> ADP + Orthophosphate + 10-Formyltetrahydrofolate (R00943, EC 6.3.4.3). Catalysed by formate--tetrahydrofolate ligase: RZS28_09830.

Methionine degradation (module M00035, partly present):
1. L-Methionine => S-Adenosyl-L-methionine. Orthophosphate + Diphosphate + S-Adenosyl-L-methionine <=> ATP + L-Methionine + H2O (R00177, EC 2.5.1.6). Catalysed by S-adenosylmethionine synthetase: metK (RZS28_08415).
2. S-Adenosyl-L-methionine => S-Adenosyl-L-homocysteine. S-Adenosyl-L-methionine + DNA cytosine <=> S-Adenosyl-L-homocysteine + 5-Methylcytosine in DNA (R04858, EC 2.1.1.37). Catalysed by DNA (cytosine-5)-methyltransferase 1: dcm (RZS28_11185), RZS28_16620.
3. S-Adenosyl-L-homocysteine => L-Homocysteine. S-Adenosyl-L-homocysteine + H2O <=> Adenosine + L-Homocysteine (R00192, EC 3.13.2.1). Catalysed by adenosylhomocysteinase: ahcY (RZS28_13270).
4. L-Serine + L-Homocysteine => L-Cystathionine. Reaction R01290. No gene is listed for this step.

Further reactions:
5-Methyltetrahydrofolate <=> Tetrahydrofolate. 5-Methyltetrahydrofolate + L-Homocysteine <=> Tetrahydrofolate + L-Methionine (R00946, EC 2.1.1.13). Catalysed by 5-methyltetrahydrofolate--homocysteine methyltransferase: metH (RZS28_16275).
Tetrahydrofolate <=> 5,10-Methylenetetrahydrofolate. [Protein]-S8-aminomethyldihydrolipoyllysine + Tetrahydrofolate <=> Dihydrolipoylprotein + 5,10-Methylenetetrahydrofolate + Ammonia (R04125, EC 2.1.2.10). Catalysed by glycine cleavage system T protein (aminomethyltransferase): gcvT (RZS28_10460).
5,10-Methylenetetrahydrofolate <=> Dihydrofolate. dUMP + 5,10-Methylenetetrahydrofolate <=> Dihydrofolate + dTMP (R02101, EC 2.1.1.45). Catalysed by thymidylate synthase: RZS28_18275.
Dihydrofolate <=> Tetrahydrofolate. Tetrahydrofolate + NAD+ <=> Dihydrofolate + NADH + H+ (R00936, EC 1.5.1.3). Catalysed by dihydrofolate reductase: RZS28_18305.
Dihydrofolate <=> Tetrahydrofolate. Tetrahydrofolate + NADP+ <=> Dihydrofolate + NADPH + H+ (R00939, EC 1.5.1.3). Catalysed by dihydrofolate reductase: RZS28_18305.
5,10-Methylenetetrahydrofolate => 5-Methyltetrahydrofolate. 5-Methyltetrahydrofolate + NAD+ <=> 5,10-Methylenetetrahydrofolate + NADH + H+ (R07168, EC 1.5.1.54). Catalysed by methylenetetrahydrofolate reductase (NADH): metF (RZS28_16270).
5,10-Methenyltetrahydrofolate => Folinic acid. Folinic acid <=> 5,10-Methenyltetrahydrofolate + H2O (R02300, EC 2.1.2.10). Catalysed by glycine cleavage system T protein (aminomethyltransferase): gcvT.
Folinic acid => 5,10-Methenyltetrahydrofolate. ATP + Folinic acid + H+ <=> ADP + Orthophosphate + 5,10-Methenyltetrahydrofolate (R02301, EC 6.3.3.2). Catalysed by 5-formyltetrahydrofolate cyclo-ligase: RZS28_04825.
5,10-Methenyltetrahydrofolate => Tetrahydrofolate. 5'-Phosphoribosylglycinamide + 5,10-Methenyltetrahydrofolate + H2O <=> 5'-Phosphoribosyl-N-formylglycinamide + Tetrahydrofolate (R04326, EC 2.1.2.2). Catalysed by phosphoribosylglycinamide formyltransferase 1: purN (RZS28_13080), RZS28_18445.
10-Formyltetrahydrofolate <=> Tetrahydrofolate. 10-Formyltetrahydrofolate + 5'-Phosphoribosylglycinamide <=> Tetrahydrofolate + 5'-Phosphoribosyl-N-formylglycinamide (R04325, EC 2.1.2.2). Catalysed by phosphoribosylglycinamide formyltransferase 1: purN, RZS28_18445.
10-Formyltetrahydrofolate <=> Tetrahydrofolate. 10-Formyltetrahydrofolate + 1-(5'-Phosphoribosyl)-5-amino-4-imidazolecarboxamide <=> Tetrahydrofolate + 1-(5'-Phosphoribosyl)-5-formamido-4-imidazolecarboxamide (R04560, EC 2.1.2.3). Catalysed by phosphoribosylaminoimidazolecarboxamide formyltransferase / IMP cyclohydrolase: purH (RZS28_13935).
Folate => Tetrahydrofolate. Tetrahydrofolate + 2 NAD+ <=> Folate + 2 NADH + 2 H+ (R00937, EC 1.5.1.3). Catalysed by dihydrofolate reductase: RZS28_18305.
Folate => Tetrahydrofolate. Tetrahydrofolate + 2 NADP+ <=> Folate + 2 NADPH + 2 H+ (R00940, EC 1.5.1.3). Catalysed by dihydrofolate reductase: RZS28_18305.
Folate <=> Dihydrofolate. Dihydrofolate + NAD+ <=> Folate + NADH + H+ (R02235, EC 1.5.1.3). Catalysed by dihydrofolate reductase: RZS28_18305.
Folate <=> Dihydrofolate. Dihydrofolate + NADP+ <=> Folate + NADPH + H+ (R02236, EC 1.5.1.3). Catalysed by dihydrofolate reductase: RZS28_18305.

Other genes on the map:
gcvPA (RZS28_10470): (GenBank) aminomethyl-transferring glycine dehydrogenase subunit GcvPA [K00282; EC 1.4.4.2]
gcvPB (RZS28_10475): (GenBank) aminomethyl-transferring glycine dehydrogenase subunit GcvPB [K00283; EC 1.4.4.2]
lpdA (RZS28_04595): (GenBank) dihydrolipoyl dehydrogenase [K00382; EC 1.8.1.4]
lpdA (RZS28_16770): (GenBank) dihydrolipoyl dehydrogenase [K00382; EC 1.8.1.4]
gcvH (RZS28_10465): (GenBank) glycine cleavage system protein GcvH [K02437]

Modules complete in this genome:
C1-unit interconversion, prokaryotes (M00140)
Glycine cleavage system (M00621)
